Pantothenate and CoA Biosynthesis in Ensifer fredii
Subsystem of Sinorhizobium fredii CCBAU45436 (sshameer/Sorghum), a genome-scale metabolic model of Ensifer fredii. It holds 12 reactions and 11 genes.

- H2O + 3-Methyl-2-oxobutanoate + 5,10-Methylenetetrahydrofolate -> 5,6,7,8-Tetrahydrofolate + 2-Dehydropantoate in the cytosol. 3-methyl-2-oxobutanoate hydroxymethyltransferase (EC 2.1.2.11), encoded by COBRAProtein419 or COBRAProtein140. KEGG R01226.
- H+ + NADPH + 2-Dehydropantoate -> NADP+ + (R)-Pantoate in the cytosol. 2-dehydropantoate 2-reductase (EC 1.1.1.169), encoded by COBRAProtein131. KEGG R02472.
- ATP + (R)-Pantoate + beta-Alanine -> pyrophosphate + AMP + (R)-Pantothenate in the cytosol. pantothenate synthase (EC 6.3.2.1), encoded by COBRAProtein141. KEGG R02473.
- ATP + (R)-Pantothenate -> ADP + D-4-Phosphopantothenate in the cytosol. pantothenate kinase (EC 2.7.1.33), encoded by COBRAProtein330. KEGG R03018.
- ATP + L-Cysteine + D-4-Phosphopantothenate -> pyrophosphate + AMP + N-((R)-4-Phosphopantothenoyl)-L-cysteine in the cytosol. phosphopantothenate-cysteine ligase (EC 6.3.2.5), encoded by COBRAProtein371. KEGG R04230.
- H+ + N-((R)-4-Phosphopantothenoyl)-L-cysteine -> CO2 + Pantetheine 4-phosphate in the cytosol. phosphopantothenoylcysteine decarboxylase (EC 4.1.1.36), encoded by COBRAProtein371. KEGG R03269.
- ATP + Pantetheine 4-phosphate <-> pyrophosphate + Dephospho-CoA in the cytosol. pantetheine-phosphate adenylyltransferase (EC 2.7.7.3), encoded by COBRAProtein431 or COBRAProtein188. KEGG R03035.
- ATP + Dephospho-CoA -> CoA + ADP in the cytosol. dephospho-CoA kinase (EC 2.7.1.24), encoded by COBRAProtein322. KEGG R00130.
- H+ + N-Pantothenoylcysteine -> CO2 + Pantetheine in the cytosol. pantothenoylcysteine decarboxylase (EC 2.7.1.33), encoded by COBRAProtein330. KEGG R02972.
- ATP + Pantetheine -> ADP + Pantetheine 4-phosphate in the cytosol. pantetheine kinase (EC 2.7.1.34), encoded by COBRAProtein330. KEGG R02971.
- CoA + apoprotein -> acyl carrier protein + Adenosine 3,5-bisphosphate in the cytosol. acyl-carrier protein synthase (EC 2.7.8.7), encoded by COBRAProtein466. KEGG R01625.
- H2O + acyl carrier protein -> apoprotein + Pantetheine 4-phosphate in the cytosol. [acyl-carrier-protein] phosphodiesterase (EC 3.1.4.14), encoded by COBRAProtein415. KEGG R01623.

Genes: COBRAProtein131, COBRAProtein322, COBRAProtein466, COBRAProtein431, COBRAProtein188, COBRAProtein141, COBRAProtein419, COBRAProtein140, COBRAProtein330, COBRAProtein371, COBRAProtein415